Organism: Ovis aries

Ligands in cell-cell communication lists:
AGT (Angiotensinogen): listed by ConnectomeDB2025; inferred from the human pair; PMID 17138938, 21464395, 2775266, 37540598, 8185599
TIMP3: listed by ConnectomeDB2025; inferred from the human pair; PMID 18344519

Receptor: AGTR2
Protein name: Type-2 angiotensin II receptor